IMP biosynthesis via de novo pathway in Limoniibacter endophyticus

Class: Purine metabolism. Proteins placed by automatic annotation (unreviewed entries).

Sub-pathway: IMP from 5-formamido-1-(5-phospho-D-ribosyl)imidazole-4-carboxamide
Step 1 of 1: IMP cyclohydrolase (EC 3.5.4.10); phosphoribosylaminoimidazolecarboxamide formyltransferase (EC 2.1.2.3). Genes: purH (GCM10010136_22410, A0A8J3DJI4)
  IMP + H2O = 5-formamido-1-(5-phospho-D-ribosyl)imidazole-4-carboxamide [RHEA:18445]
  (6R)-10-formyltetrahydrofolate + 5-amino-1-(5-phospho-beta-D-ribosyl)imidazole-4-carboxamide = 5-formamido-1-(5-phospho-D-ribosyl)imidazole-4-carboxamide + (6S)-5,6,7,8-tetrahydrofolate [RHEA:22192]

Sub-pathway: N(1)-(5-phospho-D-ribosyl)glycinamide from 5-phospho-alpha-D-ribose 1-diphosphate
Step 1 of 2: amidophosphoribosyltransferase (EC 2.4.2.14). Genes: purF (GCM10010136_14030, A0A8J3DGD4)
  5-phospho-beta-D-ribosylamine + L-glutamate + diphosphate = 5-phospho-alpha-D-ribose 1-diphosphate + L-glutamine + H2O [RHEA:14905]
Step 2 of 2: phosphoribosylamine--glycine ligase (EC 6.3.4.13). Genes: purD (GCM10010136_18540, A0A8J3DII5)
  5-phospho-beta-D-ribosylamine + glycine + ATP = N(1)-(5-phospho-beta-D-ribosyl)glycinamide + ADP + phosphate + H(+) [RHEA:17453]

Sub-pathway: N(2)-formyl-N(1)-(5-phospho-D-ribosyl)glycinamide from N(1)-(5-phospho-D-ribosyl)glycinamide (10-formyl THF route)
Step 1 of 1: phosphoribosylglycinamide formyltransferase 1 (EC 2.1.2.2). Genes: purN (GCM10010136_13600, A0A8J3DMT7)
  N(1)-(5-phospho-beta-D-ribosyl)glycinamide + (6R)-10-formyltetrahydrofolate = N(2)-formyl-N(1)-(5-phospho-beta-D-ribosyl)glycinamide + (6S)-5,6,7,8-tetrahydrofolate + H(+) [RHEA:15053]

Sub-pathway: 5-amino-1-(5-phospho-D-ribosyl)imidazole from N(2)-formyl-N(1)-(5-phospho-D-ribosyl)glycinamide
Step 1 of 2: phosphoribosylformylglycinamidine synthase (EC 6.3.5.3). Genes: purL (GCM10010136_00800, A0A8J3DFB5), purS (GCM10010136_00850, A0A8J3DKG2)
  N(2)-formyl-N(1)-(5-phospho-beta-D-ribosyl)glycinamide + L-glutamine + ATP + H2O = 2-formamido-N(1)-(5-O-phospho-beta-D-ribosyl)acetamidine + L-glutamate + ADP + phosphate + H(+) [RHEA:17129]
Step 1 of 2: phosphoribosylformylglycinamidine synthase (EC 6.3.5.3); glutaminase (EC 3.5.1.2). Genes: purQ (GCM10010136_00840, A0A8J3DFC3)
  N(2)-formyl-N(1)-(5-phospho-beta-D-ribosyl)glycinamide + L-glutamine + ATP + H2O = 2-formamido-N(1)-(5-O-phospho-beta-D-ribosyl)acetamidine + L-glutamate + ADP + phosphate + H(+) [RHEA:17129]
  L-glutamine + H2O = L-glutamate + NH4(+) [RHEA:15889]
Step 2 of 2: phosphoribosylformylglycinamidine cyclo-ligase (EC 6.3.3.1). Genes: purM (GCM10010136_13590, A0A8J3DHL8)
  2-formamido-N(1)-(5-O-phospho-beta-D-ribosyl)acetamidine + ATP = 5-amino-1-(5-phospho-beta-D-ribosyl)imidazole + ADP + phosphate + H(+) [RHEA:23032]

Sub-pathway: 5-amino-1-(5-phospho-D-ribosyl)imidazole-4-carboxylate from 5-amino-1-(5-phospho-D-ribosyl)imidazole (N5-CAIR route)
Step 1 of 2: 5-(carboxyamino)imidazole ribonucleotide synthase (EC 6.3.4.18). Genes: purK (GCM10010136_28320, A0A8J3GHU5)
  5-amino-1-(5-phospho-beta-D-ribosyl)imidazole + hydrogencarbonate + ATP = 5-carboxyamino-1-(5-phospho-D-ribosyl)imidazole + ADP + phosphate + 2 H(+) [RHEA:19317]
Step 2 of 2: 5-(carboxyamino)imidazole ribonucleotide mutase (EC 5.4.99.18). Genes: purE (GCM10010136_28330, A0A8J3DU73)
  5-carboxyamino-1-(5-phospho-D-ribosyl)imidazole + H(+) = 5-amino-1-(5-phospho-D-ribosyl)imidazole-4-carboxylate [RHEA:13193]

Sub-pathway: 5-amino-1-(5-phospho-D-ribosyl)imidazole-4-carboxamide from 5-amino-1-(5-phospho-D-ribosyl)imidazole-4-carboxylate
Step 1 of 2: phosphoribosylaminoimidazolesuccinocarboxamide synthase (EC 6.3.2.6). Genes: purC (GCM10010136_00860, A0A8J3DJ93)
  5-amino-1-(5-phospho-D-ribosyl)imidazole-4-carboxylate + L-aspartate + ATP = (2S)-2-[5-amino-1-(5-phospho-beta-D-ribosyl)imidazole-4-carboxamido]succinate + ADP + phosphate + 2 H(+) [RHEA:22628]
Step 2 of 2: adenylosuccinate lyase (EC 4.3.2.2). Genes: purB (GCM10010136_00900, A0A8J3GGK9)
  N(6)-(1,2-dicarboxyethyl)-AMP = fumarate + AMP [RHEA:16853]
  (2S)-2-[5-amino-1-(5-phospho-beta-D-ribosyl)imidazole-4-carboxamido]succinate = 5-amino-1-(5-phospho-beta-D-ribosyl)imidazole-4-carboxamide + fumarate [RHEA:23920]

Sub-pathway: formate from 10-formyl-5,6,7,8-tetrahydrofolate
Step 1 of 1: formyltetrahydrofolate deformylase (EC 3.5.1.10). Genes: purU (GCM10010136_16620, A0A8J3GGR3)
  (6R)-10-formyltetrahydrofolate + H2O = (6S)-5,6,7,8-tetrahydrofolate + formate + H(+) [RHEA:19833]
